aspartate biosynthesis I

Organism: Oryza sativa japonica Nipponbare
Source: RiceCyc 3.0 (computationally predicted pathway/genome database)

Reactions in order:
1. L-glutamate + oxaloacetate => L-aspartate + α-ketoglutarate (EC 2.6.1.1; ASPAMINOTRANS-RXN)
   enzyme: aspartate transaminase, encoded by LOC_Os06g35540.1 (LOC_OS06G35540.1), LOC_Os02g14110.1 (LOC_OS02G14110.1), LOC_Os02g55420.1 (LOC_OS02G55420.1), LOC_Os01g65090.1 (LOC_OS01G65090.1)
   enzyme: histidinol-phosphate transaminase, encoded by LOC_Os01g55540.1 (LOC_OS01G55540.1)

Genes (5): LOC_Os06g35540.1, LOC_Os01g55540.1, LOC_Os02g14110.1, LOC_Os02g55420.1, LOC_Os01g65090.1

Identifier: ASPARTATESYN-PWY
Synonyms: aspartate biosynthesis and degradation
Pathway class: Aspartate Degradation; Aspartate Biosynthesis
Linked pathways: oxaloacetate -> TCA cycle; L-aspartate -> homoserine biosynthesis -> de novo biosynthesis of pyrimidine ribonucleotides -> purine nucleotides de novo biosynthesis I -> NAD biosynthesis I (from aspartate) -> Amino acids Biosynthesis -> pantothenate biosynthesis I
Expected taxonomic range: Eukaryota; Bacteria
